CDP-diacylglycerol biosynthesis in Butyricicoccus porcorum

Class: Phospholipid metabolism. Proteins placed by automatic annotation (unreviewed entries).

Sub-pathway: CDP-diacylglycerol from sn-glycerol 3-phosphate
Step 3 of 3: phosphatidate cytidylyltransferase (EC 2.7.7.41). Genes: CBW42_01625 (A0A252F698)
  a 1,2-diacyl-sn-glycero-3-phosphate + CTP + H(+) = a CDP-1,2-diacyl-sn-glycerol + diphosphate [RHEA:16229]
